RNA biosynthesis > transcriptional regulation > bZIP  transcription factor superfamily > transcription factor (DOG)
Arabidopsis thaliana, MapMan bin assignment (MapMan store resource 532)

Identifier: 15.5.4.2
Parent bin: RNA biosynthesis > transcriptional regulation > bZIP  transcription factor superfamily

Genes assigned to this bin (8):
AT4G18660 AT4G18690 AT3G14880 DOG1 AT4G18650 ZW2 RAS1 AT4G18680
